Lysine metabolism in Citrobacter amalonaticus YG6
Subsystem of AGORA2 Citrobacter amalonaticus YG6, a genome-scale metabolic model of Citrobacter amalonaticus YG6, version 2.01. It holds 10 reactions and 7 genes.

1. dihydrodipicolinate synthase (DHDPS), EC 4.3.3.7
   L-Aspartate 4-semialdehyde + Pyruvate => 2,3-Dihydrodipicolinate + 2 H2O + H+  (cytosol)
   MetaNetX MNXR1557

2. Dihydrodipicolinate reductase (NADPH), reversible (DHDPRyr), EC 1.3.1.26
   2,3-Dihydrodipicolinate + H+ + NADPH <=> NADP+ + 2,3,4,5-Tetrahydrodipicolinate  (cytosol)

3. tetrahydrodipicolinate succinylase (THDPS), EC 2.3.1.117
   H2O + Succinyl-CoA + 2,3,4,5-Tetrahydrodipicolinate => CoA + N-Succinyl-2-L-amino-6-oxoheptanedioate  (cytosol)
   Genes: Citrobacter_amalonaticus_YG6__.RAST.CDS.3639
   MetaNetX MNXR5036

4. succinyldiaminopimelate transaminase (SDPTA), EC 2.6.1.17
   2-Oxoglutarate + N-Succinyl-LL-2,6-diaminoheptanedioate <=> L-glutamate + N-Succinyl-2-L-amino-6-oxoheptanedioate  (cytosol)
   Genes: Citrobacter_amalonaticus_YG6__.RAST.CDS.3701
   MetaNetX MNXR32377

5. L-2-Amino-6-oxopimelate conversion to 2,3,4,5-Tetrahydrodipicolinate (spontaneous) (L2A6ODs)
   L-2-Amino-6-oxopimelate => H2O + H+ + 2,3,4,5-Tetrahydrodipicolinate  (cytosol)
   MetaNetX MNXR15641

6. succinyl-diaminopimelate desuccinylase (SDPDS), EC 3.5.1.18
   H2O + N-Succinyl-LL-2,6-diaminoheptanedioate => LL-2,6-Diaminoheptanedioate + Succinate  (cytosol)
   Genes: Citrobacter_amalonaticus_YG6__.RAST.CDS.4057
   MetaNetX MNXR4792

7. diaminopimelate epimerase (DAPE), EC 5.1.1.7
   LL-2,6-Diaminoheptanedioate <=> meso-2,6-Diaminoheptanedioate  (cytosol)
   Genes: Citrobacter_amalonaticus_YG6__.RAST.CDS.1598
   MetaNetX MNXR1432

8. diaminopimelate decarboxylase (DAPDC), EC 4.1.1.20
   meso-2,6-Diaminoheptanedioate + H+ => CO2 + L-lysine  (cytosol)
   Genes: Citrobacter_amalonaticus_YG6__.RAST.CDS.332
   MetaNetX MNXR1430

9. Lysine 2,3-aminomutase (EC 5.4.3.2) (LYSAM)
   L-lysine <=> (3S)-3,6-Diaminohexanoate  (cytosol)
   Genes: Citrobacter_amalonaticus_YG6__.RAST.CDS.865
   MetaNetX MNXR3345

10. lysine decarboxylase (LYSDC), EC 4.1.1.18
   H+ + L-lysine => 1,5-Diaminopentane + CO2  (cytosol)
   Genes: Citrobacter_amalonaticus_YG6__.RAST.CDS.3660
   MetaNetX MNXR3346

Genes: Citrobacter_amalonaticus_YG6__.RAST.CDS.332, Citrobacter_amalonaticus_YG6__.RAST.CDS.1598, Citrobacter_amalonaticus_YG6__.RAST.CDS.865, Citrobacter_amalonaticus_YG6__.RAST.CDS.3660, Citrobacter_amalonaticus_YG6__.RAST.CDS.4057, Citrobacter_amalonaticus_YG6__.RAST.CDS.3701, Citrobacter_amalonaticus_YG6__.RAST.CDS.3639